Pathway: Pentose and glucuronate interconversions - Pseudomonas protegens Pf-5
KEGG pathway pfl00040
Organism: Pseudomonas protegens Pf-5 (Prokaryotes > Bacteria > other Gammaproteobacteria > Pseudomonas)
Projected from a reference pathway through KEGG orthologs, so not all of it need apply to this organism.
Class: Metabolism > Carbohydrate metabolism

Reactions:
* UDP-glucose <=> UDP-glucuronate. UDP-glucose + H2O + 2 NAD+ <=> UDP-glucuronate + 2 NADH + 2 H+ (R00286, EC 1.1.1.22). Catalysed by UDPglucose 6-dehydrogenase: PFL_3050, PFL_3078.
* D-Xylulose <=> D-Xylulose 5-phosphate. ATP + D-Xylulose <=> ADP + D-Xylulose 5-phosphate (R01639, EC 2.7.1.17). Catalysed by xylulokinase: mtlY (PFL_3075).
* D-Glucose 1-phosphate => UDP-glucose. UTP + D-Glucose 1-phosphate <=> Diphosphate + UDP-glucose (R00289, EC 2.7.7.9). Catalysed by UTP--glucose-1-phosphate uridylyltransferase: galU (PFL_3399).
* 2,5-Dioxopentanoate => 2-Oxoglutarate. 2,5-Dioxopentanoate + NADP+ + H2O <=> 2-Oxoglutarate + NADPH + H+ (R00264, EC 1.2.1.26). Catalysed by 2,5-dioxopentanoate dehydrogenase: aldH_1 (PFL_1415), aldH_2 (PFL_1528).
* 2,5-Dioxopentanoate => 2-Oxoglutarate. 2,5-Dioxopentanoate + NAD+ + H2O <=> 2-Oxoglutarate + NADH + H+ (R11768, EC 1.2.1.-). Catalysed by alpha-ketoglutaric semialdehyde dehydrogenase: PFL_0801.
* D-Ribulose 5-phosphate <=> D-Xylulose 5-phosphate (R01529, EC 5.1.3.1). Catalysed by ribulose-phosphate 3-epimerase: rpe (PFL_5631).
* D-Ribulose 1-phosphate <=> Glycerone phosphate + Glycolaldehyde (R12696, EC 4.1.2.17). Catalysed by L-fuculose-phosphate aldolase: PFL_1396.
* L-Ribulose 5-phosphate <=> D-Xylulose 5-phosphate (R05850, EC 5.1.3.4). Catalysed by L-ribulose-5-phosphate 4-epimerase: PFL_3166.

Compounds on the reference map, across all species:
Pyruvate; 2-Oxoglutarate; UDP-glucose; D-Glucose 1-phosphate; Glycerone phosphate; Glycerol; UDP-glucuronate; D-Xylose; D-Glucuronate; D-Ribulose 5-phosphate; 2-Dehydro-3-deoxy-D-gluconate; D-Arabinose; D-Xylulose 5-phosphate; L-Arabinose; Glycolaldehyde; D-Ribulose; D-Xylulose; L-Xylulose; D-Galacturonate; Xylitol; 2,5-Dioxopentanoate; Pectate; Ribitol; D-Lyxose; D-Xylonate; L-Ribulose; D-Mannonate; L-Arabitol; D-Tagaturonate; 3-Dehydro-L-gulonate; Pectin; CDP-ribitol; L-Gulonate; D-Altronate; D-Fructuronate; D-Ribitol 5-phosphate; L-Ribulose 5-phosphate; L-Lyxose; D-Arabitol; D-Xylonolactone; Digalacturonate; L-Glyceraldehyde; D-Xylono-1,4-lactone; beta-D-Glucuronoside; L-Xylulose 5-phosphate; 2-Dehydro-3-deoxy-D-xylonate; 5-Dehydro-4-deoxy-D-glucuronate; (4S)-4,6-Dihydroxy-2,5-dioxohexanoate; (4R,5S)-4,5,6-Trihydroxy-2,3-dioxohexanoate; D-Glucuronate 1-phosphate; L-Xylonate; L-Lyxonate; 4-(4-Deoxy-alpha-D-gluc-4-enuronosyl)-D-galacturonate; L-Xylulose 1-phosphate; 3-Dehydro-L-gulonate 6-phosphate; L-Galactonate; 2-Dehydro-3-deoxy-L-galactonate; 3,6-Anhydro-alpha-L-galactopyranose; 3,6-Anhydro-L-galactonate; D-Ribulose 1-phosphate; 4-Deoxy-L-threo-hex-4-enopyranuronate

Related pathways:
* Glycolysis / Gluconeogenesis; Citrate cycle (TCA cycle); Pentose phosphate pathway; Galactose metabolism; Ascorbate and aldarate metabolism; Amino sugar and nucleotide sugar metabolism; Glycerolipid metabolism; Inositol phosphate metabolism; Riboflavin metabolism
